AGORA2 Enterobacter cloacae ERR2221114: Glyoxylate and dicarboxylate metabolism
Organism: Enterobacter cloacae ERR2221114
8 reactions and 16 genes.

1. Formate Dehydrogenase (FDH), EC 1.2.1.2
   Formate + NAD+ => CO2 + NADH  (cytosol)
   Genes: ERR2221114.contigs.RAST.CDS.2052 or (ERR2221114.contigs.RAST.CDS.2049 or ERR2221114.contigs.RAST.CDS.2050) or ERR2221114.contigs.RAST.CDS.2051 or ERR2221114.contigs.RAST.CDS.4338 or (ERR2221114.contigs.RAST.CDS.3404 or ERR2221114.contigs.RAST.CDS.3405) or ERR2221114.contigs.RAST.CDS.3407 or ERR2221114.contigs.RAST.CDS.3406 or ERR2221114.contigs.RAST.CDS.3403

2. Glycolaldehyde dehydrogenase (GCALDDr), EC 1.2.1.21
   glycolaldehyde + H2O + NAD+ <=> glycolate + 2 H+ + NADH  (cytosol)
   Genes: ERR2221114.contigs.RAST.CDS.2203

3. Glyoxylate synthase, reversible (GLXS), EC 2.3.3.9
   CoA + H+ + L-malate <=> Acetyl-CoA + glyoxylate + H2O  (cytosol)
   Genes: ERR2221114.contigs.RAST.CDS.741

4. Glyoxylate Oxidase (GLXO1)
   glyoxylate + H2O + NAD+ => 2 H+ + NADH + oxalate(2-)  (cytosol)
   Genes: ERR2221114.contigs.RAST.CDS.1573 or ERR2221114.contigs.RAST.CDS.4480

5. lacaldehyde reductase (S-propane-1,2-diol forming) (LCARS), EC 1.1.1.77
   H+ + (S)-lactaldehyde + NADH <=> (S)-propane-1,2-diol + NAD+  (cytosol)

6. Phosphoglycolate Phosphatase (PGLYCP), EC 3.1.3.18
   2-phosphonatoglycolate(3-) + H2O => glycolate + phosphate  (cytosol)
   Genes: ERR2221114.contigs.RAST.CDS.608

7. tartronate semialdehyde reductase irreversible (TRSAR)
   2-Hydroxy-3-oxopropanoate + H+ + NADH => D-glycerate + NAD+  (cytosol)
   Genes: ERR2221114.contigs.RAST.CDS.1822

8. tartronate semialdehyde reductase, NADP (TRSARry), EC 1.1.1.60
   2-Hydroxy-3-oxopropanoate + H+ + NADPH <=> D-glycerate + NADP+  (cytosol)
   Genes: ERR2221114.contigs.RAST.CDS.1822